A KEGG organism pathway
Organism: Ensifer sp. PDNC004 (Prokaryotes > Bacteria > Alphaproteobacteria > Ensifer)
Projected from a reference pathway through KEGG orthologs, so not all of it need apply to this organism.

Reaction sequence 1
Step 1: Acetyl-[acyl-carrier protein] + Malonyl-[acyl-carrier protein] => Acetoacetyl-[acp]. Acetyl-[acyl-carrier protein] + Malonyl-[acyl-carrier protein] <=> Acetoacetyl-[acp] + CO2 + Acyl-carrier protein (R04355, EC 2.3.1.179, 2.3.1.41). Catalysed by 3-oxoacyl-[acyl-carrier-protein] synthase I: fabB (JVX98_21450); 3-oxoacyl-[acyl-carrier-protein] synthase II: JVX98_11085, JVX98_11090, fabF (JVX98_16245).
Step 2: Acetoacetyl-[acp] <=> (3R)-3-Hydroxybutanoyl-[acyl-carrier protein]. (3R)-3-Hydroxybutanoyl-[acyl-carrier protein] + NADP+ <=> Acetoacetyl-[acp] + NADPH + H+ (R04533, EC 1.1.1.100). Catalysed by 3-oxoacyl-[acyl-carrier protein] reductase: JVX98_05130, fabG (JVX98_16255), JVX98_18570, JVX98_20605, JVX98_23985, JVX98_28995, JVX98_29000, JVX98_29495.
Step 3: (3R)-3-Hydroxybutanoyl-[acyl-carrier protein] <=> But-2-enoyl-[acyl-carrier protein]. (3R)-3-Hydroxybutanoyl-[acyl-carrier protein] <=> But-2-enoyl-[acyl-carrier protein] + H2O (R04428, EC 4.2.1.59). Catalysed by 3-hydroxyacyl-[acyl-carrier protein] dehydratase / trans-2-decenoyl-[acyl-carrier protein] isomerase: fabA (JVX98_21445); 3-hydroxyacyl-[acyl-carrier-protein] dehydratase: JVX98_11080, fabZ (JVX98_14235).
Step 4: But-2-enoyl-[acyl-carrier protein] <=> Butyryl-[acp]. Butyryl-[acp] + NAD+ <=> But-2-enoyl-[acyl-carrier protein] + NADH + H+ (R04429, EC 1.3.1.9). Catalysed by enoyl-[acyl-carrier protein] reductase I: fabI (JVX98_01425), fabI (JVX98_17800), fabI (JVX98_21455). Alternatively: Butyryl-[acp] + NADP+ <=> But-2-enoyl-[acyl-carrier protein] + NADPH + H+ (R04430, EC 1.3.1.10). Catalysed by enoyl-[acyl-carrier protein] reductase I: fabI.
Step 5: Butyryl-[acp] + Malonyl-[acyl-carrier protein] => 3-Oxohexanoyl-[acp]. Butyryl-[acp] + Malonyl-[acyl-carrier protein] <=> 3-Oxohexanoyl-[acp] + CO2 + Acyl-carrier protein (R04952, EC 2.3.1.179, 2.3.1.41). Catalysed by 3-oxoacyl-[acyl-carrier-protein] synthase I: fabB; 3-oxoacyl-[acyl-carrier-protein] synthase II: JVX98_11085, JVX98_11090, fabF.
Step 6: 3-Oxohexanoyl-[acp] <=> (3R)-3-Hydroxyhexanoyl-[acyl-carrier protein]. (3R)-3-Hydroxyhexanoyl-[acyl-carrier protein] + NADP+ <=> 3-Oxohexanoyl-[acp] + NADPH + H+ (R04953, EC 1.1.1.100). Catalysed by 3-oxoacyl-[acyl-carrier protein] reductase: JVX98_05130, fabG, JVX98_18570, JVX98_20605, JVX98_23985, JVX98_28995, JVX98_29000, JVX98_29495.
Step 7: (3R)-3-Hydroxyhexanoyl-[acyl-carrier protein] <=> trans-Hex-2-enoyl-[acp]. (3R)-3-Hydroxyhexanoyl-[acyl-carrier protein] <=> trans-Hex-2-enoyl-[acp] + H2O (R04954, EC 4.2.1.59). Catalysed by 3-hydroxyacyl-[acyl-carrier protein] dehydratase / trans-2-decenoyl-[acyl-carrier protein] isomerase: fabA; 3-hydroxyacyl-[acyl-carrier-protein] dehydratase: JVX98_11080, fabZ.
Step 8: trans-Hex-2-enoyl-[acp] <=> Hexanoyl-[acp]. Hexanoyl-[acp] + NAD+ <=> trans-Hex-2-enoyl-[acp] + NADH + H+ (R04955, EC 1.3.1.9). Catalysed by enoyl-[acyl-carrier protein] reductase I: fabI. Alternatively: Hexanoyl-[acp] + NADP+ <=> trans-Hex-2-enoyl-[acp] + NADPH + H+ (R04956, EC 1.3.1.10). Catalysed by enoyl-[acyl-carrier protein] reductase I: fabI.
Step 9: Hexanoyl-[acp] + Malonyl-[acyl-carrier protein] => 3-Oxooctanoyl-[acp]. Hexanoyl-[acp] + Malonyl-[acyl-carrier protein] <=> 3-Oxooctanoyl-[acp] + CO2 + Acyl-carrier protein (R04957, EC 2.3.1.179, 2.3.1.41). Catalysed by 3-oxoacyl-[acyl-carrier-protein] synthase I: fabB; 3-oxoacyl-[acyl-carrier-protein] synthase II: JVX98_11085, JVX98_11090, fabF.
Step 10: 3-Oxooctanoyl-[acp] <=> (3R)-3-Hydroxyoctanoyl-[acyl-carrier protein]. (3R)-3-Hydroxyoctanoyl-[acyl-carrier protein] + NADP+ <=> 3-Oxooctanoyl-[acp] + NADPH + H+ (R04536, EC 1.1.1.100). Catalysed by 3-oxoacyl-[acyl-carrier protein] reductase: JVX98_05130, fabG, JVX98_18570, JVX98_20605, JVX98_23985, JVX98_28995, JVX98_29000, JVX98_29495.
Step 11: (3R)-3-Hydroxyoctanoyl-[acyl-carrier protein] <=> trans-Oct-2-enoyl-[acp]. (3R)-3-Hydroxyoctanoyl-[acyl-carrier protein] <=> trans-Oct-2-enoyl-[acp] + H2O (R04537, EC 4.2.1.59). Catalysed by 3-hydroxyacyl-[acyl-carrier protein] dehydratase / trans-2-decenoyl-[acyl-carrier protein] isomerase: fabA; 3-hydroxyacyl-[acyl-carrier-protein] dehydratase: JVX98_11080, fabZ.
Step 12: trans-Oct-2-enoyl-[acp] <=> Octanoyl-[acp]. Octanoyl-[acp] + NAD+ <=> trans-Oct-2-enoyl-[acp] + NADH + H+ (R04958, EC 1.3.1.9). Catalysed by enoyl-[acyl-carrier protein] reductase I: fabI. Alternatively: Octanoyl-[acp] + NADP+ <=> trans-Oct-2-enoyl-[acp] + NADPH + H+ (R04959, EC 1.3.1.10). Catalysed by enoyl-[acyl-carrier protein] reductase I: fabI.
Step 13: Octanoyl-[acp] + Malonyl-[acyl-carrier protein] => 3-Oxodecanoyl-[acp]. Octanoyl-[acp] + Malonyl-[acyl-carrier protein] <=> 3-Oxodecanoyl-[acp] + CO2 + Acyl-carrier protein (R04960, EC 2.3.1.179, 2.3.1.41). Catalysed by 3-oxoacyl-[acyl-carrier-protein] synthase I: fabB; 3-oxoacyl-[acyl-carrier-protein] synthase II: JVX98_11085, JVX98_11090, fabF.
Step 14: 3-Oxodecanoyl-[acp] <=> (3R)-3-Hydroxydecanoyl-[acyl-carrier protein]. (3R)-3-Hydroxydecanoyl-[acyl-carrier protein] + NADP+ <=> 3-Oxodecanoyl-[acp] + NADPH (R04534, EC 1.1.1.100). Catalysed by 3-oxoacyl-[acyl-carrier protein] reductase: JVX98_05130, fabG, JVX98_18570, JVX98_20605, JVX98_23985, JVX98_28995, JVX98_29000, JVX98_29495.
Step 15: (3R)-3-Hydroxydecanoyl-[acyl-carrier protein] <=> trans-Dec-2-enoyl-[acp]. (3R)-3-Hydroxydecanoyl-[acyl-carrier protein] <=> trans-Dec-2-enoyl-[acp] + H2O (R04535, EC 4.2.1.59). Catalysed by 3-hydroxyacyl-[acyl-carrier protein] dehydratase / trans-2-decenoyl-[acyl-carrier protein] isomerase: fabA; 3-hydroxyacyl-[acyl-carrier-protein] dehydratase: JVX98_11080, fabZ.
Step 16: trans-Dec-2-enoyl-[acp] <=> Decanoyl-[acp]. Decanoyl-[acp] + NAD+ <=> trans-Dec-2-enoyl-[acp] + NADH + H+ (R04961, EC 1.3.1.9). Catalysed by enoyl-[acyl-carrier protein] reductase I: fabI. Alternatively: Decanoyl-[acp] + NADP+ <=> trans-Dec-2-enoyl-[acp] + NADPH + H+ (R04962, EC 1.3.1.10). Catalysed by enoyl-[acyl-carrier protein] reductase I: fabI.
Step 17: Decanoyl-[acp] + Malonyl-[acyl-carrier protein] => 3-Oxododecanoyl-[acp]. Decanoyl-[acp] + Malonyl-[acyl-carrier protein] <=> 3-Oxododecanoyl-[acp] + CO2 + Acyl-carrier protein (R04963, EC 2.3.1.179, 2.3.1.41). Catalysed by 3-oxoacyl-[acyl-carrier-protein] synthase I: fabB; 3-oxoacyl-[acyl-carrier-protein] synthase II: JVX98_11085, JVX98_11090, fabF.
Step 18: 3-Oxododecanoyl-[acp] <=> (3R)-3-Hydroxydodecanoyl-[acyl-carrier protein]. (3R)-3-Hydroxydodecanoyl-[acyl-carrier protein] + NADP+ <=> 3-Oxododecanoyl-[acp] + NADPH + H+ (R04964, EC 1.1.1.100). Catalysed by 3-oxoacyl-[acyl-carrier protein] reductase: JVX98_05130, fabG, JVX98_18570, JVX98_20605, JVX98_23985, JVX98_28995, JVX98_29000, JVX98_29495.
Step 19: (3R)-3-Hydroxydodecanoyl-[acyl-carrier protein] <=> trans-Dodec-2-enoyl-[acp]. (3R)-3-Hydroxydodecanoyl-[acyl-carrier protein] <=> trans-Dodec-2-enoyl-[acp] + H2O (R04965, EC 4.2.1.59). Catalysed by 3-hydroxyacyl-[acyl-carrier protein] dehydratase / trans-2-decenoyl-[acyl-carrier protein] isomerase: fabA; 3-hydroxyacyl-[acyl-carrier-protein] dehydratase: JVX98_11080, fabZ.
Step 20: trans-Dodec-2-enoyl-[acp] <=> Dodecanoyl-[acyl-carrier protein]. Dodecanoyl-[acyl-carrier protein] + NAD+ <=> trans-Dodec-2-enoyl-[acp] + NADH + H+ (R04724, EC 1.3.1.9). Catalysed by enoyl-[acyl-carrier protein] reductase I: fabI. Alternatively: Dodecanoyl-[acyl-carrier protein] + NADP+ <=> trans-Dodec-2-enoyl-[acp] + NADPH + H+ (R04725, EC 1.3.1.10). Catalysed by enoyl-[acyl-carrier protein] reductase I: fabI.
Step 21: Dodecanoyl-[acyl-carrier protein] + Malonyl-[acyl-carrier protein] => 3-Oxotetradecanoyl-[acp]. Dodecanoyl-[acyl-carrier protein] + Malonyl-[acyl-carrier protein] <=> 3-Oxotetradecanoyl-[acp] + CO2 + Acyl-carrier protein (R04726, EC 2.3.1.179, 2.3.1.41). Catalysed by 3-oxoacyl-[acyl-carrier-protein] synthase I: fabB; 3-oxoacyl-[acyl-carrier-protein] synthase II: JVX98_11085, JVX98_11090, fabF.
Step 22: 3-Oxotetradecanoyl-[acp] <=> (3R)-3-Hydroxytetradecanoyl-[acyl-carrier protein]. (3R)-3-Hydroxytetradecanoyl-[acyl-carrier protein] + NADP+ <=> 3-Oxotetradecanoyl-[acp] + NADPH + H+ (R04566, EC 1.1.1.100). Catalysed by 3-oxoacyl-[acyl-carrier protein] reductase: JVX98_05130, fabG, JVX98_18570, JVX98_20605, JVX98_23985, JVX98_28995, JVX98_29000, JVX98_29495.
Step 23: (3R)-3-Hydroxytetradecanoyl-[acyl-carrier protein] <=> trans-Tetradec-2-enoyl-[acp]. (3R)-3-Hydroxytetradecanoyl-[acyl-carrier protein] <=> trans-Tetradec-2-enoyl-[acp] + H2O (R04568, EC 4.2.1.59). Catalysed by 3-hydroxyacyl-[acyl-carrier protein] dehydratase / trans-2-decenoyl-[acyl-carrier protein] isomerase: fabA; 3-hydroxyacyl-[acyl-carrier-protein] dehydratase: JVX98_11080, fabZ.
Step 24: trans-Tetradec-2-enoyl-[acp] <=> Tetradecanoyl-[acp]. Tetradecanoyl-[acp] + NAD+ <=> trans-Tetradec-2-enoyl-[acp] + NADH + H+ (R04966, EC 1.3.1.9). Catalysed by enoyl-[acyl-carrier protein] reductase I: fabI. Alternatively: Tetradecanoyl-[acp] + NADP+ <=> trans-Tetradec-2-enoyl-[acp] + NADPH + H+ (R04967, EC 1.3.1.10). Catalysed by enoyl-[acyl-carrier protein] reductase I: fabI.
Step 25: Tetradecanoyl-[acp] + Malonyl-[acyl-carrier protein] => 3-Oxohexadecanoyl-[acp]. Tetradecanoyl-[acp] + Malonyl-[acyl-carrier protein] <=> 3-Oxohexadecanoyl-[acp] + CO2 + Acyl-carrier protein (R04968, EC 2.3.1.179, 2.3.1.41). Catalysed by 3-oxoacyl-[acyl-carrier-protein] synthase I: fabB; 3-oxoacyl-[acyl-carrier-protein] synthase II: JVX98_11085, JVX98_11090, fabF.
Step 26: 3-Oxohexadecanoyl-[acp] <=> (3R)-3-Hydroxypalmitoyl-[acyl-carrier protein]. (3R)-3-Hydroxypalmitoyl-[acyl-carrier protein] + NADP+ <=> 3-Oxohexadecanoyl-[acp] + NADPH + H+ (R04543, EC 1.1.1.100). Catalysed by 3-oxoacyl-[acyl-carrier protein] reductase: JVX98_05130, fabG, JVX98_18570, JVX98_20605, JVX98_23985, JVX98_28995, JVX98_29000, JVX98_29495.
Step 27: (3R)-3-Hydroxypalmitoyl-[acyl-carrier protein] <=> trans-Hexadec-2-enoyl-[acp]. (3R)-3-Hydroxypalmitoyl-[acyl-carrier protein] <=> trans-Hexadec-2-enoyl-[acp] + H2O (R04544, EC 4.2.1.59). Catalysed by 3-hydroxyacyl-[acyl-carrier protein] dehydratase / trans-2-decenoyl-[acyl-carrier protein] isomerase: fabA; 3-hydroxyacyl-[acyl-carrier-protein] dehydratase: JVX98_11080, fabZ.
Step 28: trans-Hexadec-2-enoyl-[acp] <=> Hexadecanoyl-[acp]. Hexadecanoyl-[acp] + NAD+ <=> trans-Hexadec-2-enoyl-[acp] + NADH + H+ (R04969, EC 1.3.1.9). Catalysed by enoyl-[acyl-carrier protein] reductase I: fabI. Alternatively: Hexadecanoyl-[acp] + NADP+ <=> trans-Hexadec-2-enoyl-[acp] + NADPH + H+ (R04970, EC 1.3.1.10). Catalysed by enoyl-[acyl-carrier protein] reductase I: fabI.

Reaction sequence 2 (genes listed for only part of it)
Step 1: Acetyl-CoA <=> Malonyl-CoA. ATP + Acetyl-CoA + HCO3- <=> ADP + Orthophosphate + Malonyl-CoA (R00742, EC 6.4.1.2). Catalysed by acetyl-CoA carboxylase, biotin carboxylase subunit: accC (JVX98_15270), JVX98_28960; acetyl-CoA carboxylase carboxyl transferase subunit alpha: JVX98_25810; acetyl-CoA carboxylase carboxyl transferase subunit beta: JVX98_22375; acetyl-CoA carboxylase biotin carboxyl carrier protein: JVX98_15265, JVX98_28955.
Step 2: Malonyl-CoA => Malonyl-[acyl-carrier protein]. Malonyl-CoA + Acyl-carrier protein <=> CoA + Malonyl-[acyl-carrier protein] (R01626, EC 2.3.1.39). Catalysed by [acyl-carrier-protein] S-malonyltransferase: fabD (JVX98_16260).
Step 3: From the substrate of step 1: Acetyl-CoA => Acetyl-[acyl-carrier protein]. Reaction R01624. No gene is listed for this step.
Step 4: Acetyl-[acyl-carrier protein] + Malonyl-[acyl-carrier protein] => Acetoacetyl-[acp]. Reaction R04355 (fabB, JVX98_11085, JVX98_11090, fabF), as in step 1 of reaction sequence 1.
- Alternative to steps 3-4: Acetyl-CoA + Malonyl-[acyl-carrier protein] => Acetoacetyl-[acp]. Acetyl-CoA + Malonyl-[acyl-carrier protein] <=> Acetoacetyl-[acp] + CoA + CO2 (R10707, EC 2.3.1.180). Catalysed by 3-oxoacyl-[acyl-carrier-protein] synthase III: JVX98_05625, JVX98_15815.

Further reactions
- Hexadecanoic acid => Palmitoyl-CoA. ATP + Hexadecanoic acid + CoA <=> AMP + Palmitoyl-CoA + Diphosphate (R01280, EC 6.2.1.3). Catalysed by long-chain-fatty-acid---CoA ligase: JVX98_19960.
- Acyl-[acyl-carrier protein] + Malonyl-[acyl-carrier protein] => 3-Oxoacyl-[acyl-carrier protein]. Acyl-[acyl-carrier protein] + Malonyl-[acyl-carrier protein] <=> 3-Oxoacyl-[acyl-carrier protein] + CO2 + Acyl-carrier protein (R02768, EC 2.3.1.179, 2.3.1.41). Catalysed by 3-oxoacyl-[acyl-carrier-protein] synthase I: fabB; 3-oxoacyl-[acyl-carrier-protein] synthase II: JVX98_11085, JVX98_11090, fabF.
- 3-Oxoacyl-[acyl-carrier protein] <=> (3R)-3-Hydroxyacyl-[acyl-carrier protein]. (3R)-3-Hydroxyacyl-[acyl-carrier protein] + NADP+ <=> 3-Oxoacyl-[acyl-carrier protein] + NADPH + H+ (R02767, EC 1.1.1.100). Catalysed by 3-oxoacyl-[acyl-carrier protein] reductase: JVX98_05130, fabG, JVX98_18570, JVX98_20605, JVX98_23985, JVX98_28995, JVX98_29000, JVX98_29495.
- (3R)-3-Hydroxyacyl-[acyl-carrier protein] <=> trans-2,3-Dehydroacyl-[acyl-carrier protein]. (3R)-3-Hydroxyacyl-[acyl-carrier protein] <=> trans-2,3-Dehydroacyl-[acyl-carrier protein] + H2O (R10208, EC 4.2.1.59). Catalysed by 3-hydroxyacyl-[acyl-carrier protein] dehydratase / trans-2-decenoyl-[acyl-carrier protein] isomerase: fabA; 3-hydroxyacyl-[acyl-carrier-protein] dehydratase: JVX98_11080, fabZ.
- trans-2,3-Dehydroacyl-[acyl-carrier protein] <=> Acyl-[acyl-carrier protein]. Acyl-[acyl-carrier protein] + NAD+ <=> trans-2,3-Dehydroacyl-[acyl-carrier protein] + NADH + H+ (R01403, EC 1.3.1.9). Catalysed by enoyl-[acyl-carrier protein] reductase I: fabI.
- trans-2,3-Dehydroacyl-[acyl-carrier protein] <=> Acyl-[acyl-carrier protein]. Acyl-[acyl-carrier protein] + NADP+ <=> trans-2,3-Dehydroacyl-[acyl-carrier protein] + NADPH + H+ (R01404, EC 1.3.1.10). Catalysed by enoyl-[acyl-carrier protein] reductase I: fabI.
- Hexadecanoyl-[acp] + Malonyl-[acyl-carrier protein] => 3-Oxostearoyl-[acp]. Hexadecanoyl-[acp] + Malonyl-[acyl-carrier protein] <=> 3-Oxostearoyl-[acp] + Acyl-carrier protein + CO2 (R07762, EC 2.3.1.179, 2.3.1.41). Catalysed by 3-oxoacyl-[acyl-carrier-protein] synthase I: fabB; 3-oxoacyl-[acyl-carrier-protein] synthase II: JVX98_11085, JVX98_11090, fabF.
- 3-Oxostearoyl-[acp] <=> (3R)-3-Hydroxyoctadecanoyl-[acyl-carrier protein]. 3-Oxostearoyl-[acp] + NADPH + H+ <=> (3R)-3-Hydroxyoctadecanoyl-[acyl-carrier protein] + NADP+ (R07763, EC 1.1.1.100). Catalysed by 3-oxoacyl-[acyl-carrier protein] reductase: JVX98_05130, fabG, JVX98_18570, JVX98_20605, JVX98_23985, JVX98_28995, JVX98_29000, JVX98_29495.
- (3R)-3-Hydroxyoctadecanoyl-[acyl-carrier protein] <=> (2E)-Octadecenoyl-[acp]. (3R)-3-Hydroxyoctadecanoyl-[acyl-carrier protein] <=> (2E)-Octadecenoyl-[acp] + H2O (R07764, EC 2.3.1.-, 4.2.1.-). Catalysed by 3-hydroxyacyl-[acyl-carrier-protein] dehydratase: JVX98_11080, fabZ.
- (2E)-Octadecenoyl-[acp] <=> Octadecanoyl-[acyl-carrier protein]. (2E)-Octadecenoyl-[acp] + NADH + H+ <=> Octadecanoyl-[acyl-carrier protein] + NAD+ (R07765, EC 1.3.1.9). Catalysed by enoyl-[acyl-carrier protein] reductase I: fabI.
- trans-Dec-2-enoyl-[acp] <=> cis-Dec-3-enoyl-[acp] (R07639, EC 5.3.3.14). Catalysed by 3-hydroxyacyl-[acyl-carrier protein] dehydratase / trans-2-decenoyl-[acyl-carrier protein] isomerase: fabA.
- Long-chain fatty acid => Long-chain acyl-CoA. ATP + Long-chain fatty acid + CoA <=> AMP + Diphosphate + Long-chain acyl-CoA (R00390, EC 6.2.1.3). Catalysed by long-chain-fatty-acid---CoA ligase: JVX98_19960.

Other genes on the map
- acpP (JVX98_10750): acyl carrier protein [K02078]
- JVX98_16250: acyl carrier protein [K02078]

Compounds on the reference map, across all species
Acetyl-CoA; Malonyl-CoA; Palmitoyl-CoA; Acyl-[acyl-carrier protein]; Acyl-carrier protein; Hexadecanoic acid; Malonate; Long-chain fatty acid; 3-Oxoacyl-[acyl-carrier protein]; trans-2,3-Dehydroacyl-[acyl-carrier protein]; (9Z)-Octadecenoic acid; Oleoyl-[acyl-carrier protein]; Malonyl-[acyl-carrier protein]; (3R)-3-Hydroxyacyl-[acyl-carrier protein]; Octadecanoic acid; Decanoic acid; Dodecanoic acid; Long-chain acyl-CoA; Acetyl-[acyl-carrier protein]; Octadecanoyl-[acyl-carrier protein]; cis-Dec-3-enoyl-[acp]; But-2-enoyl-[acyl-carrier protein]; (3R)-3-Hydroxybutanoyl-[acyl-carrier protein]; (3R)-3-Hydroxydecanoyl-[acyl-carrier protein]; (3R)-3-Hydroxyoctanoyl-[acyl-carrier protein]; (3R)-3-Hydroxypalmitoyl-[acyl-carrier protein]; (3R)-3-Hydroxytetradecanoyl-[acyl-carrier protein]; Dodecanoyl-[acyl-carrier protein]; Acetoacetyl-[acp]; Butyryl-[acp]; 3-Oxohexanoyl-[acp]; (3R)-3-Hydroxyhexanoyl-[acyl-carrier protein]; trans-Hex-2-enoyl-[acp]; Hexanoyl-[acp]; 3-Oxooctanoyl-[acp]; trans-Oct-2-enoyl-[acp]; Octanoyl-[acp]; 3-Oxodecanoyl-[acp]; trans-Dec-2-enoyl-[acp]; Decanoyl-[acp]; 3-Oxododecanoyl-[acp]; (3R)-3-Hydroxydodecanoyl-[acyl-carrier protein]; trans-Dodec-2-enoyl-[acp]; 3-Oxotetradecanoyl-[acp]; trans-Tetradec-2-enoyl-[acp]; Tetradecanoyl-[acp]; 3-Oxohexadecanoyl-[acp]; trans-Hexadec-2-enoyl-[acp]; Hexadecanoyl-[acp]; Octanoic acid; Tetradecanoic acid; (9Z)-Hexadecenoic acid; 3-Oxostearoyl-[acp]; (3R)-3-Hydroxyoctadecanoyl-[acyl-carrier protein]; (2E)-Octadecenoyl-[acp]; Hexadecenoyl-[acyl-carrier protein]; Long-chain acyl-[acyl-carrier protein]; n-7 Unsaturated acyl-[acyl-carrier protein]

Name of this pathway: Fatty acid biosynthesis - Ensifer sp. PDNC004
KEGG pathway enp00061
Class: Metabolism > Lipid metabolism

Modules complete in this genome
- beta-Oxidation, acyl-CoA synthesis (M00086)
- Fatty acid biosynthesis, initiation (M00082)
- Fatty acid biosynthesis, elongation (M00083)

Related pathways
- Citrate cycle (TCA cycle); Fatty acid degradation; beta-Alanine metabolism; Glycerolipid metabolism; Glycerophospholipid metabolism; Pyruvate metabolism; Lipoic acid metabolism
